Dimethylallyl diphosphate biosynthesis in Corynebacterium marinum DSM 44953

Class: Isoprenoid biosynthesis. Proteins placed by automatic annotation (unreviewed entries).

Sub-pathway: dimethylallyl diphosphate from (2E)-4-hydroxy-3-methylbutenyl diphosphate
Step 1 of 1: 4-hydroxy-3-methylbut-2-enyl diphosphate reductase (EC 1.17.7.4). Genes: ispH (B840_04000, A0A0B6TQA3)
  dimethylallyl diphosphate + 2 oxidized [2Fe-2S]-[ferredoxin] + H2O = (2E)-4-hydroxy-3-methylbut-2-enyl diphosphate + 2 reduced [2Fe-2S]-[ferredoxin] + 2 H(+) [RHEA:24825]
  isopentenyl diphosphate + 2 oxidized [2Fe-2S]-[ferredoxin] + H2O = (2E)-4-hydroxy-3-methylbut-2-enyl diphosphate + 2 reduced [2Fe-2S]-[ferredoxin] + 2 H(+) [RHEA:24488]

Sub-pathway: dimethylallyl diphosphate from isopentenyl diphosphate
Step 1 of 1: isopentenyl-diphosphate Delta-isomerase (EC 5.3.3.2). Genes: idi (B840_09220, A0A0B6THM1)
  isopentenyl diphosphate = dimethylallyl diphosphate [RHEA:23284]
